Shewanella oneidensis MR-1: transport reactions (part 3 of 3)

Source: SONE211586Cyc

Reactions (part 3 of 3):
- N-acetyl-α-D-glucosamine [out] => N-acetyl-α-D-glucosamine [in] (TRANS-RXN1GMP-2; location: inner membrane (sensu Gram-negative Bacteria))
   enzyme: N-acetylglucosamine/uracil transporter UraA, encoded by uraA (SO_2879); located in inner membrane; evidence: computational
- thiamine [out] + H+ [out] => thiamine [in] + H+ [in] (TRANS-RXN1GMP-47; location: inner membrane (sensu Gram-negative Bacteria))
   enzyme: thiamin uptake permease PnuT, encoded by pnuT (SO_2713); located in inner membrane; evidence: computational
- Cu2+ [in] + ATP [in] + H2O [in] => Cu2+ [out] + ADP [in] + phosphate [in] + H+ [in] (EC 3.6.3.4; 3.6.3.4-RXN)
   enzyme: Cu2+-exporting ATPase CopA, encoded by copA (SO_1689); located in inner membrane
- an [HPr protein]-Nπ-phospho-L-histidine [in] + N-acetyl-D-glucosamine [out] => an [HPr]-L-histidine [in] + N-acetyl-D-glucosamine 6-phosphate [in] (EC 2.7.1.193; TRANS-RXN-167)
   enzyme: phosphotransferase system (PTS) glucose-specific IIBC component PtsG, encoded by ptsG (SO_1623); located in inner membrane
   enzyme: phosphotransferase system (PTS) glucose-specific IIA component Crr, encoded by crr (SO_2236); located in cytosol
- uracil [out] => uracil [in] (TRANS-RXN0-560; location: inner membrane (sensu Gram-negative Bacteria))
   enzyme: N-acetylglucosamine/uracil transporter UraA, encoded by uraA (SO_2879); located in inner membrane; evidence: computational
- Fe3+ [out] + ATP [in] + H2O [in] => Fe3+ [in] + ADP [in] + phosphate [in] (RXN1GMP-17; location: inner membrane (sensu Gram-negative Bacteria))
   enzyme: predicted ABC transporter of Fe3+, encoded by fbpB (SO_0743) + fbpA (SO_0744); evidence: computational
- Mg2+ [out] <=> Mg2+ [in] (TRANS-RXN-141; location: inner membrane (sensu Gram-negative Bacteria))
   enzyme: divalent cation (Mg2+, Co2+, Ni2+) transporter CorA, encoded by corA (SO_1941); located in inner membrane; evidence: computational
   enzyme: magnesium transporter MgtE family, encoded by SO_3966, SO_1145, SO_1565; located in inner membrane; evidence: computational
   enzyme: magnesium and cobalt efflux protein CorC, encoded by corC (SO_1178); located in inner membrane; evidence: computational
- ATP [in] + phosphate [out] + H2O [in] => ADP [in] + 2 phosphate [in] + H+ [in] (EC 3.6.3.27; ABC-27-RXN; location: inner membrane (sensu Gram-negative Bacteria))
   enzyme: ABC-type phosphate uptake system permease ATPase component PstB, encoded by pstB (SO_4289); located in inner membrane
   enzyme: predicted ABC transporter of phosphate, encoded by pstC (SO_1723) + pstA (SO_1724), pstA (SO_4290) + pstC (SO_4291) + pstS (SO_4292); evidence: computational
   enzyme: ABC-type high affinity phosphate uptake system ATPase component PstB, encoded by pstB (SO_1725); located in inner membrane
   enzyme: ABC-type phosphate uptake system substrate-binding component PstS, encoded by pstS (SO_1560); located in inner membrane; evidence: computational
- an [HPr protein]-Nπ-phospho-L-histidine [in] + D-cellobiose [out] => D-cellobiose 6'-phosphate [in] + an [HPr]-L-histidine [in] (EC 2.7.1.205; RXN-15086)
   enzyme: phosphotransferase system (PTS) glucose-specific IIA component Crr, encoded by crr (SO_2236); located in cytosol
   enzyme: phosphotransferase system (PTS) glucose-specific IIBC component PtsG, encoded by ptsG (SO_1623); located in inner membrane
- a sugar [out] + an [HPr protein]-Nπ-phospho-L-histidine [in] => a sugar 6-phosphate [in] + an [HPr]-L-histidine [in] (RXN1GMP-1; location: inner membrane (sensu Gram-negative Bacteria))
   enzyme: phosphotransferase system (PTS) sugar-specific IIA component PtsN, encoded by ptsN (SO_3963); located in cytosol; evidence: computational
- putrescine [out] + ATP [in] + H2O [in] => putrescine [in] + ADP [in] + phosphate [in] (RXN1GMP-16; location: inner membrane (sensu Gram-negative Bacteria))
   enzyme: predicted ABC transporter of putrescine, encoded by potF (SO_1270) + potH (SO_1272) + potI (SO_1273); evidence: computational
- lactate [in] <=> lactate [out] (TRANS-RXN0-568; spontaneous; location: inner membrane (sensu Gram-negative Bacteria))
   enzyme: lactate transport protein LctP family, encoded by SO_0827, SO_1522; located in inner membrane; evidence: computational
- an [HPr protein]-Nπ-phospho-L-histidine [in] + β-D-cellobiose [out] => β-D-cellobiose 6'-phosphate [in] + an [HPr]-L-histidine [in] (EC 2.7.1.205; RXN-15161)
   enzyme: phosphotransferase system (PTS) glucose-specific IIA component Crr, encoded by crr (SO_2236); located in cytosol
   enzyme: phosphotransferase system (PTS) glucose-specific IIBC component PtsG, encoded by ptsG (SO_1623); located in inner membrane
- a siderophore [out] => a siderophore [in] (TRANS-RXN1GMP-46; location: inner membrane (sensu Gram-negative Bacteria))
   enzyme: putative siderophore transporter component 3, encoded by SO_3408; located in inner membrane; evidence: computational
   enzyme: putative siderophore transporter component 2, encoded by SO_3407; located in inner membrane; evidence: computational
   enzyme: putative siderophore transporter component 1, encoded by SO_3406; located in inner membrane; evidence: computational
- Na+ [in] + ATP [in] + H2O [in] => Na+ [out] + ADP [in] + phosphate [in] (RXN1GMP-15; location: inner membrane (sensu Gram-negative Bacteria))
   enzyme: predicted ABC efflux transporter of Na+, encoded by natB (SO_0069) + natA (SO_0070); evidence: computational
- an [HPr protein]-Nπ-phospho-L-histidine [in] + β-D-fructofuranose [out] => β-D-fructofuranose 1-phosphate [in] + an [HPr]-L-histidine [in] (EC 2.7.1.202; RXN-15154)
   enzyme: phosphotransferase system (PTS) glucose-specific IIA component Crr, encoded by crr (SO_2236); located in cytosol
   enzyme: phosphotransferase system (PTS) glucose-specific IIBC component PtsG, encoded by ptsG (SO_1623); located in inner membrane
- an [HPr protein]-Nπ-phospho-L-histidine [in] + L-ascorbate [out] <=> L-ascorbate 6-phosphate [in] + an [HPr]-L-histidine [in] (EC 2.7.1.194; RXN0-2461)
   enzyme: phosphotransferase system (PTS) glucose-specific IIBC component PtsG, encoded by ptsG (SO_1623); located in inner membrane
   enzyme: phosphotransferase system (PTS) glucose-specific IIA component Crr, encoded by crr (SO_2236); located in cytosol
- L-arginine [out] <=> L-arginine [in] (RXN66-448; location: inner membrane (sensu Gram-negative Bacteria))
   enzyme: putative arginine uptake porter ArgW, encoded by argW (SO_1245); located in inner membrane; evidence: computational
   enzyme: L-arginine efflux tranporter ArgO, encoded by argO (SO_2865); located in inner membrane; evidence: computational
- 6-hydroxy-2-cyclohexen-one-carboxylate [out] => 6-hydroxy-2-cyclohexen-one-carboxylate [in] (TRANS-RXN1GMP-1; location: inner membrane (sensu Gram-negative Bacteria))
   enzyme: transporter-like protein HCC family, encoded by SO_2815; located in inner membrane; evidence: computational
   enzyme: putative transporter HlyC/CorC (HCC) family, encoded by SO_1354; located in inner membrane; evidence: computational
- an [HPr protein]-Nπ-phospho-L-histidine [in] + salicin [out] => salicin 6-phosphate [in] + an [HPr]-L-histidine [in] (EC 2.7.1.199; TRANS-RXN-153A)
   enzyme: phosphotransferase system (PTS) glucose-specific IIA component Crr, encoded by crr (SO_2236); located in cytosol
   enzyme: phosphotransferase system (PTS) glucose-specific IIBC component PtsG, encoded by ptsG (SO_1623); located in inner membrane
- an [HPr protein]-Nπ-phospho-L-histidine [in] + β-D-mannopyranose [out] => β-D-mannopyranose 6-phosphate [in] + an [HPr]-L-histidine [in] (EC 2.7.1.191; RXN-15165)
   enzyme: phosphotransferase system (PTS) glucose-specific IIA component Crr, encoded by crr (SO_2236); located in cytosol
   enzyme: phosphotransferase system (PTS) glucose-specific IIBC component PtsG, encoded by ptsG (SO_1623); located in inner membrane
- tungstate [out] + ATP [in] + H2O [in] => tungstate [in] + ADP [in] + phosphate [in] (RXN1GMP-14; location: inner membrane (sensu Gram-negative Bacteria))
   enzyme: predicted ABC transporter of tungstate, encoded by tupA (SO_4719) + tupB (SO_4720) + tupC (SO_4721); evidence: computational
- glycine [out] <=> glycine [in] (TRANS-RXN0-537; location: inner membrane (sensu Gram-negative Bacteria))
   enzyme: glycine uptake transporter YfcA, encoded by yfcA (SO_2846); located in inner membrane; evidence: computational
   enzyme: cation:alanine/glycine transporter AGCS family, encoded by SO_3063; located in inner membrane; evidence: computational
- Co2+ [out] <=> Co2+ [in] (TRANS-RXN-141A; location: inner membrane (sensu Gram-negative Bacteria))
   enzyme: divalent cation (Mg2+, Co2+, Ni2+) transporter CorA, encoded by corA (SO_1941); located in inner membrane; evidence: computational
   enzyme: magnesium and cobalt efflux protein CorC, encoded by corC (SO_1178); located in inner membrane; evidence: computational
- ATP [in] + thiosulfate [out] + H2O [in] => ADP [in] + phosphate [in] + thiosulfate [in] + H+ [in] (EC 3.6.3.25; ABC-7-RXN)
   enzyme: ABC-type sulfate/thiosulfate uptakesystem substrate-binding subunit Sbp, encoded by sbp (SO_4652); located in periplasm
   enzyme: ABC-type sulfate/thiosulfate uptakesystem permease component 1 CysT, encoded by cysT (SO_4653); located in inner membrane
   enzyme: ABC-type sulfate/thiosulfate uptakesystem permease component 2 CysW, encoded by cysW (SO_4654); located in inner membrane
   enzyme: ABC-type sulfate/thiosulfate uptake system ATPase component CysA, encoded by cysA (SO_3602); located in inner membrane
   enzyme: ABC-type sulfate/thiosulfate uptakesystem ATPase component CysA, encoded by cysA (SO_4655); located in inner membrane
- Zn2+ [out] + ATP [in] + H2O [in] => Zn2+ [in] + ADP [in] + phosphate [in] (RXN1GMP-13; location: inner membrane (sensu Gram-negative Bacteria))
   enzyme: predicted ABC transporter of Zn2+, encoded by SO_4820 + znuA (SO_0565) + znuB (SO_0566); evidence: computational
- an amino acid [out] + ATP [in] + H2O [in] => an amino acid [in] + ADP [in] + phosphate [in] (RXN1GMP-2; location: inner membrane (sensu Gram-negative Bacteria))
   enzyme: ABC-type amino acid uptake system substrate-binding component PAAT family, encoded by SO_4714; evidence: computational
- Fe3+ [out] + ATP [in] + H2O [in] => Fe3+ [in] + ADP [in] + phosphate [in] + H+ [in] (EC 3.6.3.30; 3.6.3.30-RXN)
   enzyme: ABC-type Fe3+ uptake system ATPase component FbpC, encoded by fbpC (SO_0742); located in inner membrane
- an [HPr protein]-Nπ-phospho-L-histidine [in] + α-D-cellobiose [out] => α-D-cellobiose 6'-phosphate [in] + an [HPr]-L-histidine [in] (EC 2.7.1.205; RXN-15160)
   enzyme: phosphotransferase system (PTS) glucose-specific IIA component Crr, encoded by crr (SO_2236); located in cytosol
   enzyme: phosphotransferase system (PTS) glucose-specific IIBC component PtsG, encoded by ptsG (SO_1623); located in inner membrane
- L-arginine [out] + ATP [in] + H2O [in] => L-arginine [in] + ADP [in] + phosphate [in] (RXN1GMP-12; location: inner membrane (sensu Gram-negative Bacteria))
   enzyme: predicted ABC transporter of L-arginine, encoded by artM (SO_1042) + artQ (SO_1043) + artI (SO_1044); evidence: computational
- Cu2+ [out] + ATP [in] + H2O [in] => Cu2+ [in] + ADP [in] + phosphate [in] (RXN1GMP-11; location: inner membrane (sensu Gram-negative Bacteria))
   enzyme: predicted ABC transporter of Cu2+, encoded by nosL (SO_0485) + nosD (SO_0486) + nosF (SO_0487) + nosY (SO_0488); evidence: computational
- sulfate [out] + ATP [in] + H2O [in] => sulfate [in] + ADP [in] + phosphate [in] + H+ [in] (EC 3.6.3.25; 3.6.3.25-RXN)
   enzyme: ABC-type sulfate/thiosulfate uptakesystem substrate-binding subunit Sbp, encoded by sbp (SO_4652); located in periplasm
   enzyme: ABC-type sulfate/thiosulfate uptakesystem permease component 1 CysT, encoded by cysT (SO_4653); located in inner membrane
   enzyme: ABC-type sulfate/thiosulfate uptakesystem permease component 2 CysW, encoded by cysW (SO_4654); located in inner membrane
   enzyme: ABC-type sulfate/thiosulfate uptake system ATPase component CysA, encoded by cysA (SO_3602); located in inner membrane
   enzyme: ABC-type sulfate/thiosulfate uptakesystem ATPase component CysA, encoded by cysA (SO_4655); located in inner membrane
- L-aspartate [out] + L-alanine [in] => L-aspartate [in] + L-alanine [out] (TRANS-RXN1GMP-45; location: inner membrane (sensu Gram-negative Bacteria))
   enzyme: aspartate-alanine antiporter, encoded by SO_2143; located in inner membrane; evidence: computational
- an [HPr protein]-Nπ-phospho-L-histidine [in] + α-D-fructofuranose [out] => α-D-fructofuranose 1-phosphate [in] + an [HPr]-L-histidine [in] (EC 2.7.1.202; RXN-15152)
   enzyme: phosphotransferase system (PTS) glucose-specific IIA component Crr, encoded by crr (SO_2236); located in cytosol
   enzyme: phosphotransferase system (PTS) glucose-specific IIBC component PtsG, encoded by ptsG (SO_1623); located in inner membrane
- an [HPr protein]-Nπ-phospho-L-histidine [in] + 2-O-(α-D-mannosyl)-D-glycerate [out] => 2-O-(6-phospho-α-D-mannosyl)-D-glycerate [in] + an [HPr]-L-histidine [in] (EC 2.7.1.195; RXN0-2522)
   enzyme: phosphotransferase system (PTS) glucose-specific IIBC component PtsG, encoded by ptsG (SO_1623); located in inner membrane
   enzyme: phosphotransferase system (PTS) glucose-specific IIA component Crr, encoded by crr (SO_2236); located in cytosol
- a peptide [out] + ATP [in] + H2O [in] => a peptide [in] + ADP [in] + phosphate [in] (RXN1GMP-10; location: inner membrane (sensu Gram-negative Bacteria))
   enzyme: predicted ABC transporter of a peptide, encoded by sapF (SO_1801) + sapD (SO_1802) + sapC (SO_1803) + sapB (SO_1804) + sapA (SO_1805); evidence: computational
- a neutral amino acid [out] => a neutral amino acid [in] (TRANS-RXN1GMP-44; location: inner membrane (sensu Gram-negative Bacteria))
   enzyme: 6TMS neutral amino acid transporter (NAAT) family protein YhgN, encoded by yhgN (SO_0129); located in inner membrane; evidence: computational
   enzyme: 6TMS neutral amino acid transporter (NAAT) family protein YchE, encoded by ychE (SO_2137); located in inner membrane; evidence: computational
- an [HPr protein]-Nπ-phospho-L-histidine [in] + D-glucopyranose [out] => D-glucopyranose 6-phosphate [in] + an [HPr]-L-histidine [in] (EC 2.7.1.199; TRANS-RXN-157)
   enzyme: phosphotransferase system (PTS) glucose-specific IIA component Crr, encoded by crr (SO_2236); located in cytosol
   enzyme: phosphotransferase system (PTS) glucose-specific IIBC component PtsG, encoded by ptsG (SO_1623); located in inner membrane
- a fatty acid [in] + ATP [in] + H2O [in] => a fatty acid [out] + ADP [in] + phosphate [in] (RXN1GMP-9; location: inner membrane (sensu Gram-negative Bacteria))
   enzyme: predicted ABC efflux transporter of a fatty acid, encoded by ybbP (SO_2926) + ybbA (SO_2927); evidence: computational
- hypoxanthine [out] + guanine [out] => hypoxanthine [in] + guanine [in] (TRANS-RXN1GMP-43; location: inner membrane (sensu Gram-negative Bacteria))
   enzyme: hypoxanthine/guanine permease AzgA family, encoded by SO_1120; located in inner membrane; evidence: computational
- sulfate [out] + H2O [in] + ATP [in] => sulfate [in] + phosphate [in] + ADP [in] + H+ [in] (EC 3.6.3.25; ABC-70-RXN)
   enzyme: ABC-type sulfate/thiosulfate uptakesystem substrate-binding subunit Sbp, encoded by sbp (SO_4652); located in periplasm
   enzyme: ABC-type sulfate/thiosulfate uptakesystem permease component 1 CysT, encoded by cysT (SO_4653); located in inner membrane
   enzyme: ABC-type sulfate/thiosulfate uptake system ATPase component CysA, encoded by cysA (SO_3602); located in inner membrane
   enzyme: ABC-type sulfate/thiosulfate uptakesystem permease component 2 CysW, encoded by cysW (SO_4654); located in inner membrane
   enzyme: ABC-type sulfate/thiosulfate uptakesystem ATPase component CysA, encoded by cysA (SO_4655); located in inner membrane
- an [HPr protein]-Nπ-phospho-L-histidine [in] + L-sorbofuranose [out] => L-sorbofuranose 1-phosphate [in] + an [HPr]-L-histidine [in] (EC 2.7.1.206; RXN-15173)
   enzyme: phosphotransferase system (PTS) glucose-specific IIA component Crr, encoded by crr (SO_2236); located in cytosol
   enzyme: phosphotransferase system (PTS) glucose-specific IIBC component PtsG, encoded by ptsG (SO_1623); located in inner membrane
- a nucleoside [out] => a nucleoside [in] (TRANS-RXN0-468; location: inner membrane (sensu Gram-negative Bacteria))
   enzyme: nucleoside sugar transporter DeoT, encoded by deoT (SO_2718); located in inner membrane; evidence: computational
   enzyme: putative nucleoside transporter, encoded by SO_2607; located in inner membrane; evidence: computational
- a phospholipid [out] + ATP [in] + H2O [in] => a phospholipid [in] + ADP [in] + phosphate [in] (RXN1GMP-8; location: inner membrane (sensu Gram-negative Bacteria))
   enzyme: predicted ABC transporter of a phospholipid, encoded by mlaB (SO_3950) + mlaC (SO_3951) + mlaD (SO_3952) + mlaE (SO_3953); evidence: computational
- a phospholipid [out] => a phospholipid [in] (TRANS-RXN1GMP-42; location: inner membrane (sensu Gram-negative Bacteria))
   enzyme: phospholipid transport-associated protein MlaA, encoded by mlaA (SO_3197); located in outer membrane (sensu Gram-negative Bacteria); evidence: computational
- an [HPr protein]-Nπ-phospho-L-histidine [in] + D-mannopyranose [out] => an [HPr]-L-histidine [in] + D-mannopyranose 6-phosphate [in] (EC 2.7.1.191; TRANS-RXN-165)
   enzyme: phosphotransferase system (PTS) glucose-specific IIBC component PtsG, encoded by ptsG (SO_1623); located in inner membrane
   enzyme: phosphotransferase system (PTS) glucose-specific IIA component Crr, encoded by crr (SO_2236); located in cytosol
- an [HPr protein]-Nπ-phospho-L-histidine [in] + L-sorbopyranose [out] => L-sorbopyranose 1-phosphate [in] + an [HPr]-L-histidine [in] (EC 2.7.1.206; RXN-15176)
   enzyme: phosphotransferase system (PTS) glucose-specific IIA component Crr, encoded by crr (SO_2236); located in cytosol
   enzyme: phosphotransferase system (PTS) glucose-specific IIBC component PtsG, encoded by ptsG (SO_1623); located in inner membrane
- a C4-dicarboxylate [out] => a C4-dicarboxylate [in] (TRANS-RXN1GMP-24; location: inner membrane (sensu Gram-negative Bacteria))
   enzyme: anaerobic C4-dicarboxylate transporter DcuB, encoded by dcuB (SO_4417); located in inner membrane; evidence: computational
- an [HPr protein]-Nπ-phospho-L-histidine [in] + galactitol [out] => galactitol 1-phosphate [in] + an [HPr]-L-histidine [in] (EC 2.7.1.200; TRANS-RXN-161)
   enzyme: phosphotransferase system (PTS) glucose-specific IIA component Crr, encoded by crr (SO_2236); located in cytosol
   enzyme: phosphotransferase system (PTS) glucose-specific IIBC component PtsG, encoded by ptsG (SO_1623); located in inner membrane
- a lipopolysaccharide [in] + ATP [in] + H2O [in] => a lipopolysaccharide [out] + ADP [in] + phosphate [in] (RXN1GMP-7; location: inner membrane (sensu Gram-negative Bacteria))
   enzyme: predicted ABC efflux transporter of a lipopolysaccharide, encoded by lptC (SO_3958) + lptA (SO_3959), lptF (SO_1369) + lptG (SO_1370); evidence: computational
- an [HPr protein]-Nπ-phospho-L-histidine [in] + keto-L-sorbose [out] => keto-L-sorbose 1-phosphate [in] + an [HPr]-L-histidine [in] (EC 2.7.1.206; RXN-15172)
   enzyme: phosphotransferase system (PTS) glucose-specific IIBC component PtsG, encoded by ptsG (SO_1623); located in inner membrane
   enzyme: phosphotransferase system (PTS) glucose-specific IIA component Crr, encoded by crr (SO_2236); located in cytosol
- an [HPr protein]-Nπ-phospho-L-histidine [in] + chitobiose [out] => chitobiose 6'-phosphate [in] + an [HPr]-L-histidine [in] (EC 2.7.1.196; RXN-15096)
   enzyme: phosphotransferase system (PTS) glucose-specific IIBC component PtsG, encoded by ptsG (SO_1623); located in inner membrane
   enzyme: phosphotransferase system (PTS) glucose-specific IIA component Crr, encoded by crr (SO_2236); located in cytosol
- a macrolide [in] + ATP [in] + H2O [in] => a macrolide [out] + ADP [in] + phosphate [in] (RXN1GMP-6; location: inner membrane (sensu Gram-negative Bacteria))
   enzyme: predicted ABC efflux transporter of a macrolide, encoded by SO_3690 + SO_3691 + SO_3692 + SO_3694, macA (SO_0820) + macB (SO_0821) + macC (SO_0822); evidence: computational
- an [HPr protein]-Nπ-phospho-L-histidine [in] + β-D-fructopyranose [out] => β-D-fructopyranose 1-phosphate [in] + an [HPr]-L-histidine [in] (EC 2.7.1.202; RXN-15157)
   enzyme: phosphotransferase system (PTS) glucose-specific IIA component Crr, encoded by crr (SO_2236); located in cytosol
   enzyme: phosphotransferase system (PTS) glucose-specific IIBC component PtsG, encoded by ptsG (SO_1623); located in inner membrane
